Taurine biosynthesis in Rotaria magnacalcarata

Class: Organosulfur biosynthesis. Proteins placed by automatic annotation (unreviewed entries).

Sub-pathway: hypotaurine from L-cysteine
Step 1 of 2: cysteine dioxygenase (EC 1.13.11.20). Genes: OVN521_LOCUS2893 (A0A816UZM2), OVN521_LOCUS3993 (A0A819BZZ1)
  L-cysteine + O2 = 3-sulfino-L-alanine + H(+) [RHEA:20441]

Not placed at a step:
Other members. Genes: OVN521_LOCUS13088 (A0A819LRA9)
